Organism: Mus musculus (translated from human by orthology)
Evidence: text mining, prediction, high-throughput screens or automatic expansion of pathway diagrams; not curated as such by hand

Text-mined or predicted regulation:
1. Egf (Pro-epidermal growth factor) acts on [this gene product] [REACH; PMID 23811940]
2. Transcription factors without a cited paper, each regulates transcription of [this gene product]: Cebpa [ARACNe-GTEx, PAZAR, DoRothEA confidence D]; Ctcf, Egr1, Esr1, Ets1, Fos, Foxa1, Hnf4a, Stat1, Tfap2c, Vdr [PAZAR, DoRothEA confidence D]; Eomes, Klf9, Prox1 [ReMap, DoRothEA confidence D]; Prdm14 [PAZAR, ReMap, DoRothEA confidence B]; Rad21 [ENCODE-proximal]
3. Phosphorylation at Tyr316 by Src [Li2012, REACH; PMID 17591954]; Egf [REACH; PMID 23811940]

Target: Efnb1
Identifier: P52795
Protein name: Ephrin-B1